Glycine and Serine Metabolism in Hydrogenibacillus schlegelii MA 48
Subsystem of EMBL GEMs Hydrogenibacillus schlegelii MA 48, a genome-scale metabolic model of Hydrogenibacillus schlegelii MA 48. It holds 6 reactions and 7 genes.
The model file names no subsystems; reactions are grouped by the subsystem or pathway that their identifiers have in BiGG, VMH, KEGG or MetaCyc, so a group may be only a fragment of its pathway.

- L-Alanine + Glyoxylate ⇌ Glycine + Pyruvate in the cytosol. Alanine glyoxylate aminotransferase  irreversible (EC 2.6.1.44), encoded by WP_066202066.1.
- L-Serine + 5,6,7,8-Tetrahydrofolate ⇌ Glycine + H2O + 5,10-Methylenetetrahydrofolate in the cytosol. Glycine hydroxymethyltransferase, reversible (EC 2.1.2.1), encoded by WP_066201520.1.
- ATP + (R)-Glycerate → D-Glycerate 2-phosphate + ADP + H+ in the cytosol. Glycerate kinase (EC 2.7.1.31), encoded by WP_066202689.1.
- 3-Phospho-D-glycerate + NAD+ → 3-Phosphohydroxypyruvate + H+ + NADH in the cytosol. Phosphoglycerate dehydrogenase (EC 1.1.1.95), encoded by WP_066203055.1 or WP_082718236.1.
- 3-Phosphohydroxypyruvate + L-Glutamate → 2-Oxoglutarate + O-Phospho-L-serine in the cytosol. Phosphoserine transaminase (EC 2.6.1.52), no gene assigned.
- L-Serine → Ammonium + Pyruvate in the cytosol. L-serine deaminase (EC 4.3.1.19), encoded by WP_066197300.1 or WP_066203294.1.